Pathway: Amino sugar and nucleotide sugar metabolism - Salinispira pacifica
KEGG pathway slr00520
Organism: Salinispira pacifica (Prokaryotes > Bacteria > Spirochaetota > Salinispira)
The steps and any description are KEGG's general ones. This genome's genes are matched to them by orthology.
Class: Metabolism > Glycan biosynthesis and metabolism

UDP-MurNAc biosynthesis, Fru-6P => UDP-MurNAc (module M00995, partly present)
1) D-Fructose 6-phosphate => D-Glucosamine 6-phosphate. L-Glutamine + D-Fructose 6-phosphate <=> L-Glutamate + D-Glucosamine 6-phosphate (R00768, EC 2.6.1.16). Catalysed by glutamine---fructose-6-phosphate transaminase (isomerizing): L21SP2_2670.
2) D-Glucosamine 6-phosphate <=> alpha-D-Glucosamine 1-phosphate. Reaction R02060. No gene is listed for this step.
3) alpha-D-Glucosamine 1-phosphate => N-Acetyl-alpha-D-glucosamine 1-phosphate. Reaction R05332. No gene is listed for this step.
4) N-Acetyl-alpha-D-glucosamine 1-phosphate => UDP-N-acetyl-alpha-D-glucosamine. Reaction R00416. No gene is listed for this step.
5) UDP-N-acetyl-alpha-D-glucosamine => UDP-N-acetyl-3-(1-carboxyvinyl)-D-glucosamine. Phosphoenolpyruvate + UDP-N-acetyl-alpha-D-glucosamine <=> UDP-N-acetyl-3-(1-carboxyvinyl)-D-glucosamine + Orthophosphate (R00660, EC 2.5.1.7). Catalysed by UDP-N-acetylglucosamine 1-carboxyvinyltransferase: L21SP2_0071.
6) UDP-N-acetyl-3-(1-carboxyvinyl)-D-glucosamine => UDP-N-acetylmuramate. UDP-N-acetylmuramate + NAD+ <=> UDP-N-acetyl-3-(1-carboxyvinyl)-D-glucosamine + NADH + H+ (R03191, EC 1.3.1.98). Catalysed by UDP-N-acetylmuramate dehydrogenase: L21SP2_0778. Alternatively: UDP-N-acetylmuramate + NADP+ <=> UDP-N-acetyl-3-(1-carboxyvinyl)-D-glucosamine + NADPH + H+ (R03192, EC 1.3.1.98). Catalysed by UDP-N-acetylmuramate dehydrogenase: L21SP2_0778.

UDP-Glc biosynthesis, Glc => UDP-Glc (module M00549, partly present)
1) alpha-D-Glucose => alpha-D-Glucose 6-phosphate. ATP + alpha-D-Glucose <=> ADP + alpha-D-Glucose 6-phosphate (R01786, EC 2.7.1.2). Catalysed by glucokinase: L21SP2_2422; glucokinase: L21SP2_2634, L21SP2_3483.
2) alpha-D-Glucose 6-phosphate <=> D-Glucose 1-phosphate. D-Glucose 1-phosphate <=> alpha-D-Glucose 6-phosphate (R00959, EC 5.4.2.2). Catalysed by phosphoglucomutase: L21SP2_1264, L21SP2_1963.
3) D-Glucose 1-phosphate <=> UDP-glucose. Reaction R00289. No gene is listed for this step.

GDP-Man biosynthesis, Fru-6P => GDP-Man (module M01000, partly present)
1) D-Fructose 6-phosphate <=> D-Mannose 6-phosphate. D-Mannose 6-phosphate <=> D-Fructose 6-phosphate (R00772, EC 5.3.1.8). Catalysed by mannose-6-phosphate isomerase: L21SP2_2442.
2) D-Mannose 6-phosphate <=> D-Mannose 1-phosphate. Reaction R01818. No gene is listed for this step.
3) D-Mannose 1-phosphate <=> GDP-mannose. GTP + D-Mannose 1-phosphate <=> Diphosphate + GDP-mannose (R00885, EC 2.7.7.13). Catalysed by mannose-1-phosphate guanylyltransferase: L21SP2_3196.

Further reactions
- UDP-glucose => UDP-glucuronate. UDP-glucose + H2O + 2 NAD+ <=> UDP-glucuronate + 2 NADH + 2 H+ (R00286, EC 1.1.1.22). Catalysed by UDPglucose 6-dehydrogenase: L21SP2_3153, L21SP2_3135.
- alpha-D-Galactose => alpha-D-Galactose 1-phosphate. ATP + alpha-D-Galactose <=> ADP + alpha-D-Galactose 1-phosphate (R01092, EC 2.7.1.6). Catalysed by galactokinase: L21SP2_1385, L21SP2_2600.
- UDP-glucose <=> UDP-alpha-D-galactose (R00291, EC 5.1.3.2). Catalysed by UDP-glucose 4-epimerase: L21SP2_0224.
- D-Glucosamine 6-phosphate => D-Fructose 6-phosphate. D-Glucosamine 6-phosphate + H2O <=> D-Fructose 6-phosphate + Ammonia (R00765, EC 3.5.99.6). Catalysed by glucosamine-6-phosphate deaminase: L21SP2_2632.
- UDP-N-acetyl-alpha-D-glucosamine <=> UDP-N-acetyl-D-mannosamine (R00420, EC 5.1.3.14). Catalysed by UDP-N-acetylglucosamine 2-epimerase (non-hydrolysing): L21SP2_3147.
- N-Acetyl-D-glucosamine <=> N-Acetyl-D-mannosamine (R01207, EC 5.1.3.8). Catalysed by N-acylglucosamine 2-epimerase: L21SP2_0524.
- N-Acetyl-D-glucosamine 6-phosphate => D-Glucosamine 6-phosphate. N-Acetyl-D-glucosamine 6-phosphate + H2O <=> D-Glucosamine 6-phosphate + Acetate (R02059, EC 3.5.1.25). Catalysed by N-acetylglucosamine-6-phosphate deacetylase: L21SP2_2631.
- Chitobiose => N-Acetyl-D-glucosamine. Chitobiose + H2O <=> 2 N-Acetyl-D-glucosamine (R00022, EC 3.2.1.52). Catalysed by beta-N-acetylhexosaminidase: L21SP2_1226, L21SP2_0041, L21SP2_3392, L21SP2_2629; hexosaminidase: L21SP2_3002.
- alpha-D-Glucose 6-phosphate <=> beta-D-Fructose 6-phosphate (R02740, EC 5.3.1.9). Catalysed by glucose-6-phosphate isomerase: L21SP2_0231.
- alpha-D-Glucose 6-phosphate <=> D-Fructose 6-phosphate (R13199, EC 5.3.1.9). Catalysed by glucose-6-phosphate isomerase: L21SP2_0231.
- D-Glucose 1-phosphate <=> ADP-glucose. ATP + D-Glucose 1-phosphate <=> Diphosphate + ADP-glucose (R00948, EC 2.7.7.27). Catalysed by glucose-1-phosphate adenylyltransferase: L21SP2_1221.
- 1,4-beta-D-Xylan => D-Xylose. D-Xylose + 1,4-beta-D-Xylan <=> 1,4-beta-D-Xylan + H2O (R01433, EC 3.2.1.37). Catalysed by xylan 1,4-beta-xylosidase: L21SP2_2518.
- D-Fructose => D-Fructose 6-phosphate. ATP + D-Fructose <=> ADP + D-Fructose 6-phosphate (R00760, EC 2.7.1.4). Catalysed by fructokinase: L21SP2_0728.

Other genes on the map
- L21SP2_3140: Myo-inositol 2-dehydrogenase [K13020; EC 1.1.1.335]
- L21SP2_3145: N-Acetylneuraminate cytidylyltransferase [K18431; EC 2.7.7.82]
- L21SP2_3151: Putative aminotransferase [K13010; EC 2.6.1.102]
